Glyoxylate cycle in Sphaceloma murrayae

Class: Carbohydrate metabolism. Proteins placed by automatic annotation (unreviewed entries).

Sub-pathway: (S)-malate from isocitrate
Step 2 of 2: malate synthase (EC 2.3.3.9). Genes: CAC42_2070 (A0A2K1QIR5)
  glyoxylate + acetyl-CoA + H2O = (S)-malate + CoA + H(+) [RHEA:18181]
